TRNA-queuosine biosynthesis in Janthinobacterium agaricidamnosum

Class: tRNA modification. Proteins placed by automatic annotation (unreviewed entries).

Member: preQ1 synthase (EC 1.7.1.13). Genes: queF (D9M09_00550, A0A3G2E362)
  7-aminomethyl-7-carbaguanine + 2 NADP(+) = 7-cyano-7-carbaguanine + 2 NADPH + 3 H(+) [RHEA:13409]
Member: tRNA-guanosine(34) preQ1 transglycosylase (EC 2.4.2.29). Genes: tgt (D9M09_25120, A0A3G2EFR1)
  7-aminomethyl-7-carbaguanine + guanosine(34) in tRNA = 7-aminomethyl-7-carbaguanosine(34) in tRNA + guanine [RHEA:24104]
Member: S-adenosylmethionine:tRNA ribosyltransferase-isomerase (EC 2.4.99.17). Genes: queA (D9M09_25125, A0A3G2EFE3)
  7-aminomethyl-7-carbaguanosine(34) in tRNA + S-adenosyl-L-methionine = epoxyqueuosine(34) in tRNA + adenine + L-methionine + 2 H(+) [RHEA:32155]
Member: epoxyqueuosine reductase (EC 1.17.99.6). Genes: queG (D9M09_22315, A0A3G2EE46)
  epoxyqueuosine(34) in tRNA + AH2 = queuosine(34) in tRNA + A + H2O [RHEA:32159]
